A KEGG organism pathway
Organism: Crocuta crocuta (spotted hyena) (Eukaryotes > Animals > Mammals > Carnivora)
Derived from the reference map by orthology, which does not show that the pathway is active here.
Only part of this genome's gene assignments is listed here.

[Interactions and regulation (reference wiring, genes placed by orthology)]
L-Glutamate activates GRM2/GRM3.
GRM2/GRM3 activates GNAI1/GNAI3/GNAI2.
GNAI1/GNAI3/GNAI2 inhibits ADCY5.
ADCY5 activates 3',5'-Cyclic AMP.
3',5'-Cyclic AMP activates PRKACA/PRKACB.
Dopamine activates DRD1 and DRD2.
DRD2 activates GNAI1/GNAI3/GNAI2.
DRD1 activates 144243261 [GNAS].
144243261 [GNAS] activates ADCY5.
Cocaine (USP) inhibits SLC6A3.
PRKACA/PRKACB activates CREB1 group (CREB1, ATF4, CREB3L3, CREB3, CREB3L4, CREB3L1, CREB3L2, CREB5, ATF6B).
CREB1 group induces expression of PDYN and BDNF.
GPSM1 inhibits GNAI1/GNAI3/GNAI2.
RGS9 inhibits GNAI1/GNAI3/GNAI2.
GRIN1 group (GRIN1, GRIN2A, GRIN2C, GRIN2D, GRIN3B) binds DLG4.
CDK5R1 binds CDK5.
CDK5 activates DLG4 by phosphorylation.
The complex of JUN + FOSB induces expression of GRIA2, NFKB1/RELA and CDK5.

[Genes]
MAOB (144235110): monoamine oxidase [K00274; EC 1.4.3.4]
MAOA (144235116): monoamine oxidase [K00274; EC 1.4.3.4]
TH (144224710): tyrosine 3-monooxygenase [K00501; EC 1.14.16.2]
DDC (144245784): aromatic-L-amino-acid/L-tryptophan decarboxylase [K01593; EC 4.1.1.28, 4.1.1.105]
CDK5 (144229472): cyclin-dependent kinase 5 [K02090; EC 2.7.11.22]
NFKB1 (144224662): nuclear factor NF-kappa-B p105 subunit [K02580]
DRD1 (144225973): dopamine receptor D1 [K04144]
DRD2 (144245115): dopamine receptor D2 [K04145]
PRKACA (144232647): protein kinase A [K04345; EC 2.7.11.11]
PRKACB (144237388): protein kinase A [K04345; EC 2.7.11.11]
BDNF (144229395): brain-derived neurotrophic factor [K04355]
ATF4 (144226517): cyclic AMP-dependent transcription factor ATF-4 [K04374]
JUN (144234782): transcription factor AP-1 [K04448]
GRM2 (144231002): metabotropic glutamate receptor 2 [K04605]
GRM3 (144233753): metabotropic glutamate receptor 3 [K04606]
GNAI1 (144218587): guanine nucleotide-binding protein G(i) subunit alpha [K04630]
GNAI3 (144232748): guanine nucleotide-binding protein G(i) subunit alpha [K04630]
GNAI2 (144242191): guanine nucleotide-binding protein G(i) subunit alpha [K04630]
144243261: neuroendocrine secretory protein 55-like [K04632]
RELA (144227977): transcription factor p65 [K04735]
SLC6A3 (144219421): solute carrier family 6 (neurotransmitter transporter, dopamine) member 3 [K05036]
GRIA2 (144222522): glutamate receptor 2 [K05198]
GRIN1 (144237839): glutamate receptor ionotropic, NMDA 1 [K05208]
GRIN2A (144239245): glutamate receptor ionotropic, NMDA 2A [K05209]
GRIN2C (144224984): glutamate receptor ionotropic, NMDA 2C [K05211]
GRIN2D (144217561): glutamate receptor ionotropic, NMDA 2D [K05212]
GRIN3B (144228702): glutamate receptor ionotropic, NMDA 3B [K05214]
CREB1 (144237512): cyclic AMP-responsive element-binding protein 1 [K05870]
ADCY5 (144234334): adenylate cyclase 5 [K08045; EC 4.6.1.1]
SLC18A1 (144239097): MFS transporter, DHA1 family, solute carrier family 18 (vesicular amine transporter), member A1/2 [K08155]
SLC18A2 (144244282): MFS transporter, DHA1 family, solute carrier family 18 (vesicular amine transporter), member A1/2 [K08155]
FOSB (144217516): protein FosB [K09029]
CREB5 (144240982): cyclic AMP-responsive element-binding protein 5 [K09047]
CREB3L3 (144216861): cyclic AMP-responsive element-binding protein 3 [K09048]
CREB3 (144225070): cyclic AMP-responsive element-binding protein 3 [K09048]
CREB3L4 (144231608): cyclic AMP-responsive element-binding protein 3 [K09048]
CREB3L1 (144234170): cyclic AMP-responsive element-binding protein 3 [K09048]
CREB3L2 (144245689): cyclic AMP-responsive element-binding protein 3 [K09048]
ATF6B (144229006): cyclic AMP-dependent transcription factor ATF-6 beta [K09049]
CDK5R1 (144219673): cyclin-dependent kinase 5 activator 1 [K11716]
DLG4 (144217082): discs large protein 4 [K11828]
RGS9 (144244962): regulator of G-protein signaling 9 [K13765]
GPSM1 (144222626): G-protein signaling modulator 1 [K15839]
PDYN (144233857): proenkephalin B (prodynorphin) [K15840]

This pathway is Cocaine addiction - Crocuta crocuta (spotted hyena).
KEGG pathway ccru05030
Class: Human Diseases > Substance dependence
